RNA polymerase - Cellulophaga omnivescoria
KEGG pathway comn03020
Organism: Cellulophaga omnivescoria (Prokaryotes > Bacteria > Bacteroidota > Cellulophaga)
The steps and any description are KEGG's general ones. This genome's genes are matched to them by orthology.
Only part of this genome's gene assignments is listed here.
Class: Genetic Information Processing > Transcription

## Genes
- rpoB (PBN93_02610): DNA-directed RNA polymerase subunit beta [K03043; EC 2.7.7.6]
- rpoC (PBN93_02605): DNA-directed RNA polymerase subunit beta' [K03046; EC 2.7.7.6]
